Peptidoglycan recycling in Micromonospora echinaurantiaca

Class: Cell wall biogenesis. Proteins placed by automatic annotation (unreviewed entries).

Member: anhydro-N-acetylmuramic acid kinase (EC 2.7.1.170). Genes: anmK (GA0070609_4218, A0A1C5J9B3)
  1,6-anhydro-N-acetyl-beta-muramate + ATP + H2O = N-acetyl-D-muramate 6-phosphate + ADP + H(+) [RHEA:24952]
